Lysine biosynthesis - Methylocystis parvus
KEGG pathway mpar00300
Organism: Methylocystis parvus (Prokaryotes > Bacteria > Alphaproteobacteria > Methylocystis)
The steps and any description are KEGG's general ones. This genome's genes are matched to them by orthology.
Only part of this genome's gene assignments is listed here.
Class: Metabolism > Amino acid metabolism

[Lysine biosynthesis, succinyl-DAP pathway, aspartate => lysine (module M00016, complete in this genome)]
Step 1: L-Aspartate => 4-Phospho-L-aspartate. ATP + L-Aspartate <=> ADP + 4-Phospho-L-aspartate (R00480, EC 2.7.2.4). Catalysed by aspartate kinase: F7D14_17390.
Step 2: 4-Phospho-L-aspartate => L-Aspartate 4-semialdehyde. L-Aspartate 4-semialdehyde + Orthophosphate + NADP+ <=> 4-Phospho-L-aspartate + NADPH + H+ (R02291, EC 1.2.1.11). Catalysed by aspartate-semialdehyde dehydrogenase: F7D14_14550.
Step 3: L-Aspartate 4-semialdehyde => (2S,4S)-4-Hydroxy-2,3,4,5-tetrahydrodipicolinate. L-Aspartate 4-semialdehyde + Pyruvate <=> (2S,4S)-4-Hydroxy-2,3,4,5-tetrahydrodipicolinate + H2O (R10147, EC 4.3.3.7). Catalysed by 4-hydroxy-tetrahydrodipicolinate synthase: F7D14_11590.
Step 4: (2S,4S)-4-Hydroxy-2,3,4,5-tetrahydrodipicolinate => 2,3,4,5-Tetrahydrodipicolinate. 2,3,4,5-Tetrahydrodipicolinate + NAD+ + H2O <=> (2S,4S)-4-Hydroxy-2,3,4,5-tetrahydrodipicolinate + NADH + H+ (R04198, EC 1.17.1.8). Catalysed by 4-hydroxy-tetrahydrodipicolinate reductase: F7D14_15470. Alternatively: 2,3,4,5-Tetrahydrodipicolinate + NADP+ + H2O <=> (2S,4S)-4-Hydroxy-2,3,4,5-tetrahydrodipicolinate + NADPH + H+ (R04199, EC 1.17.1.8). Catalysed by 4-hydroxy-tetrahydrodipicolinate reductase: F7D14_15470.
Step 5: 2,3,4,5-Tetrahydrodipicolinate => N-Succinyl-2-L-amino-6-oxoheptanedioate. Succinyl-CoA + 2,3,4,5-Tetrahydrodipicolinate + H2O <=> CoA + N-Succinyl-2-L-amino-6-oxoheptanedioate (R04365, EC 2.3.1.117). Catalysed by 2,3,4,5-tetrahydropyridine-2,6-dicarboxylate N-succinyltransferase: dapD (F7D14_12255).
Step 6: N-Succinyl-2-L-amino-6-oxoheptanedioate <=> N-Succinyl-LL-2,6-diaminoheptanedioate. N-Succinyl-LL-2,6-diaminoheptanedioate + 2-Oxoglutarate <=> N-Succinyl-2-L-amino-6-oxoheptanedioate + L-Glutamate (R04475, EC 2.6.1.17). Catalysed by acetylornithine/N-succinyldiaminopimelate aminotransferase: F7D14_05195.
Step 7: N-Succinyl-LL-2,6-diaminoheptanedioate => LL-2,6-Diaminoheptanedioate. N-Succinyl-LL-2,6-diaminoheptanedioate + H2O <=> Succinate + LL-2,6-Diaminoheptanedioate (R02734, EC 3.5.1.18). Catalysed by succinyl-diaminopimelate desuccinylase: dapE (F7D14_12265).
Step 8: LL-2,6-Diaminoheptanedioate <=> meso-2,6-Diaminoheptanedioate (R02735, EC 5.1.1.7). Catalysed by diaminopimelate epimerase: F7D14_12665.
Step 9: meso-2,6-Diaminoheptanedioate => L-Lysine. meso-2,6-Diaminoheptanedioate <=> L-Lysine + CO2 (R00451, EC 4.1.1.20). Catalysed by diaminopimelate decarboxylase: lysA (F7D14_05360).

[Further reactions]
meso-2,6-Diaminoheptanedioate => UDP-N-acetylmuramoyl-L-alanyl-gamma-D-glutamyl-meso-2,6-diaminopimelate. ATP + UDP-N-acetylmuramoyl-L-alanyl-D-glutamate + meso-2,6-Diaminoheptanedioate <=> ADP + Orthophosphate + UDP-N-acetylmuramoyl-L-alanyl-gamma-D-glutamyl-meso-2,6-diaminopimelate (R02788, EC 6.3.2.13). Catalysed by UDP-N-acetylmuramoyl-L-alanyl-D-glutamate--2,6-diaminopimelate ligase: F7D14_12965.
UDP-N-acetylmuramoyl-L-alanyl-gamma-D-glutamyl-meso-2,6-diaminopimelate => UDP-N-acetylmuramoyl-L-alanyl-D-glutamyl-6-carboxy-L-lysyl-D-alanyl-D-alanine. ATP + UDP-N-acetylmuramoyl-L-alanyl-gamma-D-glutamyl-meso-2,6-diaminopimelate + D-Alanyl-D-alanine <=> ADP + Orthophosphate + UDP-N-acetylmuramoyl-L-alanyl-D-glutamyl-6-carboxy-L-lysyl-D-alanyl-D-alanine (R04617, EC 6.3.2.10). Catalysed by UDP-N-acetylmuramoyl-tripeptide--D-alanyl-D-alanine ligase: F7D14_12970.
L-Homoserine <=> L-Aspartate 4-semialdehyde. L-Homoserine + NAD+ <=> L-Aspartate 4-semialdehyde + NADH + H+ (R01773, EC 1.1.1.3). Catalysed by homoserine dehydrogenase: F7D14_14775.
L-Homoserine <=> L-Aspartate 4-semialdehyde. L-Homoserine + NADP+ <=> L-Aspartate 4-semialdehyde + NADPH + H+ (R01775, EC 1.1.1.3). Catalysed by homoserine dehydrogenase: F7D14_14775.

[Modules complete in this genome]
Lysine biosynthesis, succinyl-DAP pathway, aspartate => lysine (M00016)
